One subsystem of Path2Models BMID000000142730, a genome-scale metabolic model of Synergistetes bacterium SGP1: 39 reactions and 21 genes.
The model assigns no subsystems; reactions are grouped by the KEGG pathway of their KEGG reaction, so a group may be only a fragment of its pathway. Arrows are two-way because the pipeline did not curate directions.

reaction | equation | compartment | EC | gene rule | PMID
ATP:UMP phosphotransferase | UDP + ADP <=> ATP + UMP(2-) | intracellular | 2.7.4.14, 2.7.4.22, 2.7.4.25, 2.7.4.4 | SY1_07490 | -
UMP:diphosphate phospho-alpha-D-ribosyltransferase | uracil + 5-phosphoribosyl diphosphate <=> diphosphate(3-) + UMP(2-) | intracellular | 2.4.2.9 | SY1_11160 | -
Orotidine-5'-phosphate:diphosphate phospho-alpha-D-ribosyl-transferase | orotate + 5-phosphoribosyl diphosphate <=> diphosphate(3-) + orotidine 5'-phosphate(3-) | intracellular | 2.4.2.10 | SY1_10600 | -
UTP:RNA uridylyltransferase | diphosphate(3-) + A 3'-phosphopolynucleotide <=> UTP (3-) + A 3'-phosphopolynucleotide | intracellular | 2.7.7.48, 2.7.7.52, 2.7.7.6 | SY1_08590 or SY1_23610 or SY1_23620 | -
CTP:RNA cytidylyltransferase (DNA-directed) | A 3'-phosphopolynucleotide + CTP(3-) <=> diphosphate(3-) + A 3'-phosphopolynucleotide | intracellular | 2.7.7.48, 2.7.7.6 | SY1_08590 or SY1_23610 or SY1_23620 | -
Deoxycytidine triphosphate:DNA deoxynucleotidyltransferase (DNA-directed) | diphosphate(3-) + DNA <=> dCTP(3-) + DNA | intracellular | 2.7.7.7 | SY1_17190 or SY1_17380 or SY1_21000 or SY1_21010 | -
dCTP:uridine 5'-phosphotransferase | 2 H(+) + dCDP + UMP(2-) <=> uridine + dCTP(3-) | intracellular | 2.7.1.48 | SY1_18770 | -
dCTP:cytidine 5'-phosphotransferase | 2 H(+) + CMP + dCDP <=> cytidine + dCTP(3-) | intracellular | 2.7.1.48 | SY1_18770 | -
ATP:cytidine 5'-phosphotransferase | H(+) + CMP + ADP <=> ATP + cytidine | intracellular | 2.7.1.-, 2.7.1.48, 2.7.1.76 | SY1_18770 | -
UTP:cytidine 5'-phosphotransferase | 2 H(+) + UDP + CMP <=> UTP (3-) + cytidine | intracellular | 2.7.1.48 | SY1_18770 | -
GTP:cytidine 5'-phosphotransferase | H(+) + cytidine + GTP <=> H(+) + GDP(2-) + CMP | intracellular | 2.7.1.-, 2.7.1.48 | SY1_18770 | -
GTP:uridine 5'-phosphotransferase | H(+) + uridine + GTP <=> H(+) + GDP(2-) + UMP(2-) | intracellular | 2.7.1.48 | SY1_18770 | -
ATP:uridine 5'-phosphotransferase | H(+) + ADP + UMP(2-) <=> uridine + ATP | intracellular | 2.7.1.48 | SY1_18770 | -
UTP:uridine 5'-phosphotransferase | 2 H(+) + UDP + UMP(2-) <=> UTP (3-) + uridine | intracellular | 2.7.1.48 | SY1_18770 | -
ITP:uridine 5'-phosphotransferase | 2 H(+) + UMP(2-) + IDP <=> uridine + ITP(3-) | intracellular | 2.7.1.48 | SY1_18770 | -
ITP:cytidine 5'-phosphotransferase | 2 H(+) + CMP + IDP <=> cytidine + ITP(3-) | intracellular | 2.7.1.48 | SY1_18770 | -
dATP:cytidine 5'-phosphotransferase | H(+) + CMP + dADP <=> dATP + cytidine | intracellular | 2.7.1.48 | SY1_18770 | -
dGTP:cytidine 5'-phosphotransferase | 2 H(+) + CMP + dGDP <=> cytidine + dGTP(3-) | intracellular | 2.7.1.48 | SY1_18770 | -
dTTP:cytidine 5'-phosphotransferase | 2 H(+) + dTDP + CMP <=> cytidine + dTTP(3-) | intracellular | 2.7.1.48 | SY1_18770 | -
dUTP:cytidine 5'-phosphotransferase | 2 H(+) + CMP + dUDP <=> cytidine + dUTP(3-) | intracellular | 2.7.1.48 | SY1_18770 | -
dUTP:uridine 5'-phosphotransferase | 2 H(+) + dUDP + UMP(2-) <=> uridine + dUTP(3-) | intracellular | 2.7.1.48 | SY1_18770 | -
2'-Deoxyuridine 5'-triphosphate:oxydized-thioredoxin 2'-oxidoreductase | thioredoxin disulfide + H2O + dUTP(3-) <=> UTP (3-) + thioredoxin | intracellular | 1.17.4.2 | SY1_17350 | -
NADPH:oxidized-thioredoxin oxidoreductase | H(+) + thioredoxin disulfide + NADPH <=> thioredoxin + NADP(+) | intracellular | 1.6.4.5, 1.8.1.9 | SY1_08950 or SY1_13860 | -
2'-Deoxyuridine 5'-triphosphate:oxydized-thioredoxin 2'-oxidoreductase | thioredoxin + CTP(3-) <=> thioredoxin disulfide + H2O + dCTP(3-) | intracellular | 1.17.4.2 | SY1_17350 | -
dCTP aminohydrolase | H(+) + H2O + dCTP(3-) <=> NH4(+) + dUTP(3-) | intracellular | 3.5.4.13, 3.5.4.14 | SY1_00700 | -
dUTP nucleotidohydrolase | H2O + dUTP(3-) <=> H(+) + diphosphate(3-) + dUMP | intracellular | 3.6.1.19, 3.6.1.23 | SY1_00120 or SY1_18040 | -
deoxythymidine triphosphate:DNA deoxynucleotidyltransferase (DNA-directed) | diphosphate(3-) + DNA <=> dTTP(3-) + DNA | intracellular | 2.7.7.7 | SY1_17190 or SY1_17380 or SY1_21000 or SY1_21010 | -
dTTP:uridine 5'-phosphotransferase | 2 H(+) + dTDP + UMP(2-) <=> uridine + dTTP(3-) | intracellular | 2.7.1.48 | SY1_18770 | -
dATP:uridine 5'-phosphotransferase | H(+) + dADP + UMP(2-) <=> dATP + uridine | intracellular | 2.7.1.48 | SY1_18770 | -
dGTP:uridine 5'-phosphotransferase | 2 H(+) + dGDP + UMP(2-) <=> uridine + dGTP(3-) | intracellular | 2.7.1.48 | SY1_18770 | -
Uridine triphosphate pyrophosphohydrolase | H(+) + diphosphate(3-) + UMP(2-) <=> UTP (3-) + H2O | intracellular | 3.1.3.31, 3.1.4.1, 3.6.1.19, 3.6.1.23, 3.6.1.8, 3.6.1.9 | SY1_18040 | -
CTP aminohydrolase | H(+) + H2O + CTP(3-) <=> UTP (3-) + NH4(+) | intracellular | 3.5.4.13 | SY1_00700 | -
UTP:ammonia ligase (ADP-forming) | 2 H(+) + CTP(3-) + ADP + phosphate <=> UTP (3-) + NH4(+) + ATP | intracellular | 6.3.4.2 | SY1_08170 | -
UTP:L-glutamine amido-ligase (ADP-forming) | 2 H(+) + CTP(3-) + ADP + L-glutamate + phosphate <=> UTP (3-) + H2O + ATP + L-glutamine zwitterion | intracellular | 6.3.4.2 | SY1_08170 | -
(S)-dihydroorotate:fumarate oxidoreductase | orotate + succinate(2-) <=> (S)-dihydroorotate + fumarate(2-) | intracellular | 1.3.98.1 | SY1_07910 | -
(S)-dihydroorotate amidohydrolase | H2O + (S)-dihydroorotate <=> H(+) + N-carbamoyl-L-aspartate(2-) | intracellular | 3.5.2.3 | SY1_07890 | -
(S)-dihydroorotate:quinone oxidoreductase | orotate + a quinol <=> a quinone + (S)-dihydroorotate | intracellular | 1.3.5.2 | SY1_07910 | -
(S)-dihydroorotate:NAD+ oxidoreductase | H(+) + NADH(2-) + orotate <=> (S)-dihydroorotate + NAD(+) | intracellular | 1.3.1.14, 1.3.3.2, 1.3.99.11 | SY1_07910 | -
deoxyuridine:orthophosphate 2-deoxy-D-ribosyltransferase | 2'-deoxyuridine + phosphate <=> uracil + 2-deoxy-alpha-D-ribose 1-phosphate(2-) | intracellular | 2.4.2.1, 2.4.2.2, 2.4.2.23, 2.4.2.4 | SY1_11580 | -

Genes: SY1_07490, SY1_07890, SY1_07910, SY1_10600, SY1_08590, SY1_23610, SY1_23620, SY1_00700, SY1_08170, SY1_11160, SY1_18770, SY1_08950, SY1_13860, SY1_17350, SY1_17190, SY1_17380, SY1_21000, SY1_21010, SY1_00120, SY1_18040, SY1_11580

Subsystem: Pyrimidine metabolism